Organism: Cajanus cajan
Source: PlantRegMap
Method: promoter scan with the factor's binding motif, no further support

Genes with the motif in their promoter (528):
C.cajan_46652, C.cajan_41521, C.cajan_18709, C.cajan_29395, C.cajan_43530, C.cajan_31432, C.cajan_41637, C.cajan_19275, C.cajan_03283, C.cajan_18899, C.cajan_19076, C.cajan_21851, C.cajan_43526, C.cajan_42079, C.cajan_09657, C.cajan_28468, C.cajan_02579, C.cajan_21796, C.cajan_40339, C.cajan_37667, C.cajan_02559, C.cajan_29446, C.cajan_02686, C.cajan_23317, C.cajan_05855,
C.cajan_28311, C.cajan_09827, C.cajan_12526, C.cajan_28858, C.cajan_17065, C.cajan_04144, C.cajan_35051, C.cajan_01977, C.cajan_31245, C.cajan_28742, C.cajan_32840, C.cajan_14315, C.cajan_03387, C.cajan_41658, C.cajan_08329, C.cajan_35866, C.cajan_16726, C.cajan_27089, C.cajan_34822, C.cajan_21678, C.cajan_24991, C.cajan_38658, C.cajan_27314, C.cajan_11065, C.cajan_36354,
C.cajan_13090, C.cajan_16928, C.cajan_35936, C.cajan_10939, C.cajan_38863, C.cajan_17376, C.cajan_19666, C.cajan_21377, C.cajan_23952, C.cajan_44444, C.cajan_22834, C.cajan_08597, C.cajan_26463, C.cajan_27940, C.cajan_11505, C.cajan_36680, C.cajan_32155, C.cajan_48663, C.cajan_18576, C.cajan_39755, C.cajan_06924, C.cajan_23109, C.cajan_14167, C.cajan_22915, C.cajan_23130,
C.cajan_45585, C.cajan_14734, C.cajan_07007, C.cajan_30489, C.cajan_28423, C.cajan_42616, C.cajan_43527, C.cajan_42590, C.cajan_09938, C.cajan_29203, C.cajan_43629, C.cajan_22932, C.cajan_30626, C.cajan_15387, C.cajan_39535, C.cajan_36474, C.cajan_28585, C.cajan_20746, C.cajan_35480, C.cajan_39411, C.cajan_18706, C.cajan_28328, C.cajan_08252, C.cajan_05971, C.cajan_41848,
C.cajan_24115, C.cajan_31303, C.cajan_36290, C.cajan_21979, C.cajan_38324, C.cajan_09145, C.cajan_30278, C.cajan_20284, C.cajan_17823, C.cajan_45737, C.cajan_31430, C.cajan_06881, C.cajan_02343, C.cajan_07210, C.cajan_04110, C.cajan_14866, C.cajan_10697, C.cajan_00880, C.cajan_20189, C.cajan_16945, C.cajan_27414, C.cajan_38868, C.cajan_04889, C.cajan_23970, C.cajan_16221,
C.cajan_40974, C.cajan_44892, C.cajan_44011, C.cajan_27248, C.cajan_19557, C.cajan_03118, C.cajan_09655, C.cajan_47587, C.cajan_05453, C.cajan_02571, C.cajan_42692, C.cajan_07918, C.cajan_28023, C.cajan_30725, C.cajan_23203, C.cajan_19470, C.cajan_16372, C.cajan_40300, C.cajan_38195, C.cajan_14670, C.cajan_42594, C.cajan_46457, C.cajan_02698, C.cajan_12406, C.cajan_24189,
C.cajan_20916, C.cajan_29600, C.cajan_11504, C.cajan_21149, C.cajan_07023, C.cajan_26568, C.cajan_39196, C.cajan_12415, C.cajan_28338, C.cajan_11249, C.cajan_45918, C.cajan_25483, C.cajan_37222, C.cajan_19655, C.cajan_28049, C.cajan_47616, C.cajan_02975, C.cajan_19783, C.cajan_34726, C.cajan_40253, C.cajan_38424, C.cajan_31835, C.cajan_14846, C.cajan_27607, C.cajan_36299,
C.cajan_40334, C.cajan_03269, C.cajan_40845, C.cajan_05096, C.cajan_44406, C.cajan_12330, C.cajan_09361, C.cajan_19081, C.cajan_20228, C.cajan_19615, C.cajan_04489, C.cajan_19172, C.cajan_21029, C.cajan_19910, C.cajan_35478, C.cajan_35424, C.cajan_17705, C.cajan_38403, C.cajan_34055, C.cajan_20770, C.cajan_24168, C.cajan_13052, C.cajan_06130, C.cajan_11668, C.cajan_16157,
C.cajan_43453, C.cajan_15195, C.cajan_42685, C.cajan_29833, C.cajan_42821, C.cajan_35635, C.cajan_18696, C.cajan_22436, C.cajan_15290, C.cajan_46412, C.cajan_47638, C.cajan_17451, C.cajan_44014, C.cajan_22730, C.cajan_01015, C.cajan_35989, C.cajan_38639, C.cajan_42089, C.cajan_26655, C.cajan_08159, C.cajan_39182, C.cajan_31874, C.cajan_43498, C.cajan_36662, C.cajan_30637,
C.cajan_13129, C.cajan_13529, C.cajan_25276, C.cajan_00210, C.cajan_05121, C.cajan_03899, C.cajan_07057, C.cajan_42248, C.cajan_31884, C.cajan_02176, C.cajan_05120, C.cajan_07050, C.cajan_38012, C.cajan_00419, C.cajan_19625, C.cajan_45225, C.cajan_10104, C.cajan_05691, C.cajan_22120, C.cajan_36281, C.cajan_30916, C.cajan_10451, C.cajan_20702, C.cajan_34307, C.cajan_13101,
C.cajan_29594, C.cajan_40258, C.cajan_23488, C.cajan_18648, C.cajan_07888, C.cajan_34064, C.cajan_04658, C.cajan_05055, C.cajan_25724, C.cajan_03734, C.cajan_20554, C.cajan_07396, C.cajan_16610, C.cajan_09453, C.cajan_43142, C.cajan_33877, C.cajan_15006, C.cajan_24753, C.cajan_21027, C.cajan_14863, C.cajan_24722, C.cajan_28397, C.cajan_22793, C.cajan_37788, C.cajan_24517,
C.cajan_09842, C.cajan_43193, C.cajan_35760, C.cajan_30258, C.cajan_31634, C.cajan_36675, C.cajan_31272, C.cajan_06697, C.cajan_14257, C.cajan_06276, C.cajan_08745, C.cajan_35018, C.cajan_15793, C.cajan_13309, C.cajan_43503, C.cajan_17449, C.cajan_12160, C.cajan_43383, C.cajan_27587, C.cajan_22347, C.cajan_21966, C.cajan_34306, C.cajan_43496, C.cajan_05312, C.cajan_46545,
C.cajan_16706, C.cajan_20194, C.cajan_42589, C.cajan_04526, C.cajan_25224, C.cajan_19909, C.cajan_18833, C.cajan_36373, C.cajan_41602, C.cajan_40619, C.cajan_04584, C.cajan_18485, C.cajan_25422, C.cajan_42125, C.cajan_16446, C.cajan_28211, C.cajan_06840, C.cajan_20266, C.cajan_38196, C.cajan_36996, C.cajan_19654, C.cajan_40337, C.cajan_13188, C.cajan_24191, C.cajan_22835,
C.cajan_45573, C.cajan_34853, C.cajan_11807, C.cajan_30436, C.cajan_44632, C.cajan_11218, C.cajan_23710, C.cajan_37778, C.cajan_07514, C.cajan_07652, C.cajan_16895, C.cajan_23766, C.cajan_20736, C.cajan_17850, C.cajan_26652, C.cajan_22545, C.cajan_18940, C.cajan_11145, C.cajan_17499, C.cajan_23471, C.cajan_31784, C.cajan_44000, C.cajan_30203, C.cajan_02776, C.cajan_26292,
C.cajan_14130, C.cajan_18298, C.cajan_06956, C.cajan_05352, C.cajan_03364, C.cajan_09281, C.cajan_07864, C.cajan_29855, C.cajan_14144, C.cajan_34154, C.cajan_21344, C.cajan_43742, C.cajan_32206, C.cajan_27221, C.cajan_21339, C.cajan_16279, C.cajan_13829, C.cajan_36058, C.cajan_36762, C.cajan_32177, C.cajan_48548, C.cajan_34964, C.cajan_38991, C.cajan_20130, C.cajan_42062,
C.cajan_23869, C.cajan_24460, C.cajan_25389, C.cajan_00978, C.cajan_04193, C.cajan_35328, C.cajan_16411, C.cajan_43292, C.cajan_45540, C.cajan_22350, C.cajan_00245, C.cajan_25133, C.cajan_30230, C.cajan_25558, C.cajan_25782, C.cajan_45194, C.cajan_16342, C.cajan_23929, C.cajan_14055, C.cajan_20606, C.cajan_11513, C.cajan_11050, C.cajan_00358, C.cajan_04821, C.cajan_10833,
C.cajan_00469, C.cajan_44959, C.cajan_19119, C.cajan_35108, C.cajan_43190, C.cajan_12410, C.cajan_18914, C.cajan_24147, C.cajan_42126, C.cajan_08166, C.cajan_38885, C.cajan_04137, C.cajan_33699, C.cajan_00499, C.cajan_39909, C.cajan_05570, C.cajan_27706, C.cajan_24190, C.cajan_19667, C.cajan_20315, C.cajan_30925, C.cajan_46893, C.cajan_14655, C.cajan_15534, C.cajan_19113,
C.cajan_05852, C.cajan_16909, C.cajan_18299, C.cajan_07590, C.cajan_46989, C.cajan_13124, C.cajan_16340, C.cajan_00685, C.cajan_08167, C.cajan_02420, C.cajan_33950, C.cajan_03636, C.cajan_24942, C.cajan_45768, C.cajan_48161, C.cajan_12053, C.cajan_18411, C.cajan_31563, C.cajan_14525, C.cajan_01765, C.cajan_47300, C.cajan_42785, C.cajan_19242, C.cajan_08236, C.cajan_34929,
C.cajan_06587, C.cajan_11933, C.cajan_01329, C.cajan_25891, C.cajan_27451, C.cajan_14214, C.cajan_22934, C.cajan_39878, C.cajan_25452, C.cajan_41925, C.cajan_27688, C.cajan_45674, C.cajan_32693, C.cajan_45948, C.cajan_17386, C.cajan_32265, C.cajan_09322, C.cajan_26713, C.cajan_00603, C.cajan_29450, C.cajan_40614, C.cajan_10800, C.cajan_17570, C.cajan_17333, C.cajan_42153,
C.cajan_34182, C.cajan_16163, C.cajan_17861, C.cajan_02224, C.cajan_01554, C.cajan_22699, C.cajan_04302, C.cajan_27737, C.cajan_42593, C.cajan_15868, C.cajan_41578, C.cajan_26408, C.cajan_16311, C.cajan_40306, C.cajan_11147, C.cajan_45871, C.cajan_28214, C.cajan_04224, C.cajan_02143, C.cajan_02204, C.cajan_18598, C.cajan_35685, C.cajan_02662, C.cajan_36411, C.cajan_14933,
C.cajan_29394, C.cajan_06386, C.cajan_10761, C.cajan_18869, C.cajan_10460, C.cajan_38517, C.cajan_46042, C.cajan_22410, C.cajan_30783, C.cajan_16360, C.cajan_33496, C.cajan_22159, C.cajan_06179, C.cajan_05736, C.cajan_38551, C.cajan_11540, C.cajan_22666, C.cajan_41376, C.cajan_01677, C.cajan_39714, C.cajan_05315, C.cajan_20071, C.cajan_31651, C.cajan_43415, C.cajan_23036,
C.cajan_18566, C.cajan_34901, C.cajan_04504

Regulon: C.cajan_41268 targets
